Organism: Mucor circinelloides 1006PhL. Proteins placed by automatic annotation (unreviewed entries).

Sub-pathway: protein N(6)-(lipoyl)lysine from octanoyl-[acyl-carrier-protein]
Step 2 of 2: lipoyl synthase (EC 2.8.1.8). Genes: HMPREF1544_08011 (S2J6F4)
  [[Fe-S] cluster scaffold protein carrying a second [4Fe-4S](2+) cluster] + N(6)-octanoyl-L-lysyl-[protein] + 2 oxidized [2Fe-2S]-[ferredoxin] + 2 S-adenosyl-L-methionine + 4 H(+) = [[Fe-S] cluster scaffold protein] + N(6)-[(R)-dihydrolipoyl]-L-lysyl-[protein] + 4 Fe(3+) + 2 hydrogen sulfide + 2 5'-deoxyadenosine + 2 L-methionine + 2 reduced [2Fe-2S]-[ferredoxin] [RHEA:16585]

Not placed at a step:
Other members. Genes: HMPREF1544_09575 (S2J1X7)

Pathway: protein lipoylation via endogenous pathway (protein modification) in Mucor circinelloides 1006PhL.
